PpGpp biosynthesis in Ahniella affigens

Class: Purine metabolism. Proteins placed by automatic annotation (unreviewed entries).

Sub-pathway: ppGpp from GDP
Step 1 of 1: guanosine-3',5'-bis(diphosphate) 3'-diphosphatase (EC 3.1.7.2). Genes: C7S18_05655 (A0A2P1PPF3)
  guanosine 3',5'-bis(diphosphate) + H2O = GDP + diphosphate + H(+) [RHEA:14253]
